A KEGG organism pathway
Organism: Lacticaseibacillus paracasei BL23 (Prokaryotes > Bacteria > Bacilli > Lacticaseibacillus)
Genes are placed on KEGG's reference pathway by orthology. The organism may not use every step.

Reactions:
* Digalactosylceramide => Galactosylceramide. Digalactosylceramide + H2O <=> Galactosylceramide + D-Galactose (R04019, EC 3.2.1.22). Catalysed by alpha-galactosidase: galA (LCABL_12010), agaS (LCABL_22590).
* Sulfatide => Galactosylceramide. Sulfatide + H2O <=> Galactosylceramide + Sulfate (R04856, EC 3.1.6.1). Catalysed by arylsulfatase: LCABL_03730.
* Gangliotriaosylceramide-II3 sulfate => Lactosylceramide sulfate. Gangliotriaosylceramide-II3 sulfate + H2O <=> Lactosylceramide sulfate + N-Acetyl-D-galactosamine (R12963, EC 3.2.1.52). Catalysed by hexosaminidase: glcNAcase (LCABL_02860).
* Globoside => alpha-D-Galactosyl-(1->4)-beta-D-galactosyl-(1->4)-beta-D-glucosyl-(1<->1)-ceramide. alpha-D-Galactosyl-(1->4)-beta-D-galactosyl-(1->4)-beta-D-glucosyl-(1<->1)-ceramide + N-Acetyl-D-galactosamine <=> Globoside + H2O (R04184, EC 3.2.1.52). Catalysed by hexosaminidase: glcNAcase.
* alpha-D-Galactosyl-(1->4)-beta-D-galactosyl-(1->4)-beta-D-glucosyl-(1<->1)-ceramide => Lactosylceramide. alpha-D-Galactosyl-(1->4)-beta-D-galactosyl-(1->4)-beta-D-glucosyl-(1<->1)-ceramide + H2O <=> D-Galactose + Lactosylceramide (R03618, EC 3.2.1.22). Catalysed by alpha-galactosidase: galA, agaS.
* N-Acetyl-D-galactosaminyl-(N-acetylneuraminyl)-D-galactosyl-D-glucosylceramide => GM3. N-Acetyl-D-galactosaminyl-(N-acetylneuraminyl)-D-galactosyl-D-glucosylceramide + H2O <=> GM3 + N-Acetyl-D-galactosamine (R04586, EC 3.2.1.52). Catalysed by hexosaminidase: glcNAcase.
* GA2 => Lactosylceramide. GA2 + H2O <=> Lactosylceramide + N-Acetyl-D-galactosamine (R03492, EC 3.2.1.52). Catalysed by hexosaminidase: glcNAcase.

Name of this pathway: Sphingolipid metabolism - Lacticaseibacillus paracasei BL23
KEGG pathway lcb00600
Class: Metabolism > Lipid metabolism
